# RNA processing > RNA homeostasis > NGD No-Go Decay > Ribosome-associated Quality Control (RQC) complex > E3 ubiquitin ligase component LTN1

Organism: Beta vulgaris subsp. vulgaris
Source: MapMan bin assignment (MapMan store resource 534)

Genes assigned to this bin (1):
- bv8_190980_jiqz

Identifier: 16.4.7.2.1
Parent bin: RNA processing > RNA homeostasis > NGD No-Go Decay > Ribosome-associated Quality Control (RQC) complex
